CO2 fixation into oxaloacetate (anaplerotic)

Organism: Cajanus Cajan
Source: PigeonpeaCyc enzyme list, placed on PMN pathways by enzyme name (computationally predicted pathway/genome database)

Identifier: PWYQT-4429
Synonyms: CO2 fixation into oxaloacetic acid (anaplerotic)
Pathway class: CO2 Fixation
Evidence in the reference record: experimental
References: PMID 12913167

Summary (from the reference record of this pathway):
This anapleurotic pathway replenishes the intermediates of the TCA cycle II (plants and fungi). Whereas in the leaves of C4 and CAM plants, the phosphoenolpyruvate carboxylase catalyzes the primary fixation of atmospheric CO2, in most non-photosynthetic tissues and in the leaves of C3 plants, it is the major anapleurotic enzyme for the replenishement of intermediates of the TCA cycle via oxaloacetate. A number of genes have been identified in Arabidopsis thaliana that are predicted to encore phosphoenolpyruvate carboxylases [PMID 16283377]. However, to date, none of their gene products have been confirmed to catalyze the predicted activity.

Steps:
1. CO2 + H2O <=> hydrogen carbonate + H+ (EC 4.2.1.1; RXN0-5224)
   enzyme: carbonic anhydrase, encoded by CAJAN_28654.1, CAJAN_28656.1, CAJAN_39734.1, CAJAN_25621.1, CAJAN_09971.1, CAJAN_12078.1, CAJAN_32389.1, CAJAN_36003.1, CAJAN_36004.1, CAJAN_39776.1, CAJAN_39777.1, CAJAN_24931.1, CAJAN_01076.1, CAJAN_17114.1, CAJAN_29824.1
2. phosphoenolpyruvate + hydrogen carbonate => phosphate + oxaloacetate (EC 4.1.1.31; PEPCARBOX-RXN)
   enzyme: phosphoenolpyruvate carboxylase, encoded by CAJAN_23871.1, CAJAN_28480.1, CAJAN_25424.1, CAJAN_24670.1, CAJAN_14425.1, CAJAN_42349.1

Genes (21): CAJAN_28654.1, CAJAN_28656.1, CAJAN_39734.1, CAJAN_25621.1, CAJAN_09971.1, CAJAN_12078.1, CAJAN_32389.1, CAJAN_36003.1, CAJAN_36004.1, CAJAN_39776.1, CAJAN_39777.1, CAJAN_24931.1, CAJAN_01076.1, CAJAN_17114.1, CAJAN_29824.1, CAJAN_23871.1, CAJAN_28480.1, CAJAN_25424.1, CAJAN_24670.1, CAJAN_14425.1, CAJAN_42349.1
